One subsystem of Haecon_GEMv0.1 (haecon-GEM), a genome-scale metabolic model of Haemonchus contortus: 40 reactions and 24 genes.

reaction | equation | compartment | EC | gene rule | PMID
N6-(L-1,3-Dicarboxypropyl)-L-lysine:NADP+ oxidoreductase (L-lysine-forming) | AKG + H+ + lysine + NADPH -> H2O + NADP+ + saccharopine | mitochondria | 1.5.1.8 | V3C99_008023 | -
N6-(L-1,3-Dicarboxypropyl)-L-lysine:NAD+ oxidoreductase | H2O + NAD+ + saccharopine -> 2-aminoadipate 6-semialdehyde + glutamate + H+ + NADH | mitochondria | 1.5.1.9 | V3C99_008023 or V3C99_016537 | 235294, 4774398
L-2-aminoadipate-6-semialdehyde:NAD+ 6-oxidoreductase | 2-aminoadipate 6-semialdehyde + H2O + NAD+ -> 2 H+ + L-2-aminoadipate + NADH | mitochondria | 1.2.1.31 | V3C99_001712 | -
N6-(L-1,3-Dicarboxypropyl)-L-lysine:NADP+ oxidoreductase | H2O + NADP+ + saccharopine -> 2-aminoadipate 6-semialdehyde + glutamate + H+ + NADPH | mitochondria | 1.5.1.10 | V3C99_008023 | 2117549
(S)-2-amino-6-oxohexanoate hydro-lyase (spontaneous) | 1-piperideine-6-carboxylate + H+ + H2O <-> 2-aminoadipate 6-semialdehyde | cytosol | 1.14.17.1 | - | 3443096, 7759508, 9763470
L-2-aminoadipate-6-semialdehyde:NAD+ 6-oxidoreductase | 2-aminoadipate 6-semialdehyde + H2O + NAD+ -> 2 H+ + L-2-aminoadipate + NADH | cytosol | 1.2.1.31 | V3C99_001712 | 2160277
L-lysine:oxygen 2-oxidoreductase (deaminating) | FAD + H2O + lysine -> 6-amino-2-oxohexanoate + FADH2 + H+ + NH3 | peroxisome | - | - | -
MAR08018 | 6-amino-2-oxohexanoate -> delta1-piperideine-2-carboxylate + H2O | peroxisome | - | - | -
L-pipecolate:NAD+ 2-oxidoreductase | delta1-piperideine-2-carboxylate + H+ + NADH -> L-pipecolate + NAD+ | peroxisome | - | - | -
L-Pipecolate:oxygen 1,6-oxidoreductase | FAD + L-pipecolate -> 1-piperideine-6-carboxylate + FADH2 + H+ | peroxisome | 1.5.3.1, 1.5.3.7 | V3C99_017320 | -
MAR08025 | [protein]-L-lysine + SAM -> H+ + histone-N6-methyl-L-lysine + SAH | nucleus | 2.1.1.43 | V3C99_000670 or V3C99_001092 or V3C99_001242 or V3C99_001526 or V3C99_009020 or V3C99_013254 or V3C99_014755 | -
S-Adenosyl-L-methionine:histone-L-lysine N6-methyltransferase | H+ + histone-N6-methyl-L-lysine + SAH <-> histone-L-lysine + SAM | nucleus | 2.1.1.43 | V3C99_000670 or V3C99_001092 or V3C99_001242 or V3C99_001526 or V3C99_009020 or V3C99_013254 or V3C99_014755 | -
MAR08026 | histone-N6-methyl-L-lysine + SAM -> [protein]-N6,N6-dimethyl-L-lysine + H+ + SAH | nucleus | 2.1.1.43 | V3C99_000670 or V3C99_001092 or V3C99_001242 or V3C99_001526 or V3C99_009020 or V3C99_013254 or V3C99_014755 | -
S-adenosyl-L-methionine:cytochrome-c-L-lysine N6-methyltransferase | [protein]-N6,N6-dimethyl-L-lysine + SAM -> [protein]-N6,N6,N6-trimethyl-L-lysine + H+ + SAH | nucleus | 2.1.1.43 | V3C99_000670 or V3C99_001092 or V3C99_001242 or V3C99_001526 or V3C99_009020 or V3C99_013254 or V3C99_014755 | -
MAR08029 | [protein]-N6,N6,N6-trimethyl-L-lysine + H2O -> H+ + N6,N6,N6-trimethyl-L-lysine + [protein] | endoplasmic reticulum | 3.4.21.89, 3.4.-.- | V3C99_001033 and V3C99_004495 and V3C99_006058 and V3C99_013849 | -
Glycine Hydroxymethyltransferase, Mitochondrial | H+ + 3-hydroxy-N6,N6,N6-trimethyl-L-lysine -> glycine + 4-trimethylammoniobutanal | mitochondria | 2.1.2.1 | V3C99_001245 | 627563
Hydroxylation of 2-Oxoadipate | 2-oxoadipate + H+ + NADH <-> NAD+ + 2-Hydroxyadipic Acid | cytosol | 1.1.1.172 | - | 21962087
Hydrolysis of Acetyl-Lysine | H2O + Acetyl-L-Lysine <-> acetate + lysine | cytosol | 3.5.1.17 | - | 21962087
MAR06974 | [protein] + lysine -> [protein]-L-lysine + H2O | cytosol | - | - | -
MAR06975 | [protein]-L-lysine + SAM -> [protein]-N6-methyl-L-lysine + H+ + SAH | cytosol | 2.1.1.43 | V3C99_000670 or V3C99_001092 or V3C99_001242 or V3C99_001526 or V3C99_009020 or V3C99_013254 or V3C99_014755 | -
S-adenosyl-L-methionine:cytochrome-c-L-lysine N6-methyltransferase | [protein]-N6-methyl-L-lysine + SAM -> [protein]-N6,N6-dimethyl-L-lysine + H+ + SAH | cytosol | 2.1.1.43 | V3C99_000670 or V3C99_001092 or V3C99_001242 or V3C99_001526 or V3C99_009020 or V3C99_013254 or V3C99_014755 | -
S-adenosyl-L-methionine:cytochrome-c-L-lysine N6-methyltransferase | [protein]-N6,N6-dimethyl-L-lysine + SAM -> [protein]-N6,N6,N6-trimethyl-L-lysine + H+ + SAH | cytosol | 2.1.1.43 | V3C99_000670 or V3C99_001092 or V3C99_001242 or V3C99_001526 or V3C99_009020 or V3C99_013254 or V3C99_014755 | -
MAR06978 | [protein]-N6,N6,N6-trimethyl-L-lysine + H2O -> [protein] + H+ + N6,N6,N6-trimethyl-L-lysine | cytosol | 3.4.21.89, 3.4.-.- | V3C99_001033 and V3C99_004495 and V3C99_006058 and V3C99_013849 | -
N6,N6,N6-Trimethyl-L-lysine,2-oxoglutarate:oxygen oxidoreductase (3-hydroxylating) | AKG + N6,N6,N6-trimethyl-L-lysine + O2 -> 3-hydroxy-N6,N6,N6-trimethyl-L-lysine + CO2 + succinate | cytosol | 1.14.11.8 | V3C99_013470 | -
MAR06980 | 3-hydroxy-N6,N6,N6-trimethyl-L-lysine + H+ -> 4-trimethylammoniobutanal + glycine | cytosol | 2.1.2.1 | V3C99_001245 | -
4-Trimethylammoniobutanal:NAD+ 1-oxidoreductase | 4-trimethylammoniobutanal + H2O + NAD+ -> gamma-butyrobetaine + 2 H+ + NADH | cytosol | 1.2.1.47 | V3C99_001141 | -
4-Trimethylammoniobutanoate,2-oxoglutarate:oxygen oxidoreductase (3-hydroxylating) | AKG + gamma-butyrobetaine + O2 -> CO2 + L-carnitine + succinate | cytosol | 1.4.11.1 | V3C99_013411 | -
[procollagen]-L-lysine,2-oxoglutarate:oxygen oxidoreductase (5-hydroxylating) | [protein]-L-lysine + AKG + O2 -> CO2 + procollagen-5-hydroxy-L-lysine + succinate | cytosol | 1.14.11.4 | V3C99_013298 | -
UDP-alpha-D-galactose:procollagen-5-hydroxy-L-lysine D-galactosyltransferase | procollagen-5-hydroxy-L-lysine + UDP-galactose -> 5-(D-galactosyloxy)-L-lysine-procollagen + H+ + UDP | cytosol | 2.4.1.50 | V3C99_013298 | -
UDPglucose:5-(D-galactosyloxy)-L-lysine-procollagen D-glucosyltransferase | 5-(D-galactosyloxy)-L-lysine-procollagen + UDP-glucose -> 1,2-D-glucosyl-5-D-(galactosyloxy)-L-lysine-procollagen + H+ + UDP | cytosol | 2.4.1.66 | V3C99_013298 | -
Formation of Homocitrulline | carbamoyl-phosphate + lysine <-> H+ + Pi + Homocitrulline | cytosol | 2.1.3.8 | - | 21962087
Acetylation of Lysine | acetyl-CoA + lysine -> CoA + H+ + Acetyl-L-Lysine | mitochondria | - | - | 21962087
2-Oxoadipate:lipoamde 2-oxidoreductase(decarboxylating and acceptor-succinylating) | lipoamide + 2-(4-carboxy-1-hydroxybutyl)thiamine diphosphate -> S-glutaryldihydrolipoamide + thiamin-PP | mitochondria | 1.2.4.2 | (V3C99_010277 and V3C99_014716) or (V3C99_014716 and V3C99_015252) | 28757203, 32160276
Glutaryl-CoA:dihydrolipoamide S-succinyltransferase | CoA + S-glutaryldihydrolipoamide -> dihydrolipoamide + glutaryl-CoA | mitochondria | 2.3.1.61 | V3C99_014716 | 9620315, 28757203, 32160276
Acyl Coenzyme A Dehydrogenase for Glutaryl Coenzyme A, Forming Trans-Delta-2-Glutaryl Coenzyme A | FAD + glutaryl-CoA -> FADH2 + Trans-Delta-2-Glutaryl Coenzyme A | mitochondria | - | - | 16573641, 18348873, 16111821
Acyl Coenzyme A Dehydrogenase for Glutaryl Coenzyme A, Forming 3-Hydroxy-Glutaryl Coenzyme A | H2O + Trans-Delta-2-Glutaryl Coenzyme A -> 3-Hydroxy-Glutaryl Coenzyme A | mitochondria | - | V3C99_008624 | 16573641, 18348873, 16111821
Formation of 3-Hydroxy-Glutarate | H2O + 3-Hydroxy-Glutaryl Coenzyme A -> CoA + H+ + 3-Hydroxy-Glutarate | mitochondria | - | - | 16573641, 18348873, 16111821
Formation of Glutaconyl Coenzyme A | FAD + glutaryl-CoA -> FADH2 + Glutaconyl Coenzyme A | mitochondria | - | - | 16573641, 18348873, 16111821, 15922108
Formation of Glutaconic Acid | H2O + Glutaconyl Coenzyme A -> CoA + H+ + Glutaconate | mitochondria | - | - | 16573641, 18348873, 16111821, 15922108
MAR20173 | 2-oxoadipate + H+ + thiamin-PP -> CO2 + 2-(4-carboxy-1-hydroxybutyl)thiamine diphosphate | mitochondria | 1.2.4.- | V3C99_010277 or V3C99_015252 | 29752936

Genes: V3C99_000670, V3C99_001092, V3C99_001242, V3C99_001526, V3C99_009020, V3C99_013254, V3C99_014755, V3C99_008023, V3C99_010277, V3C99_014716, V3C99_015252, V3C99_016537, V3C99_001712, V3C99_001033, V3C99_004495, V3C99_006058, V3C99_013849, V3C99_013470, V3C99_001245, V3C99_001141, V3C99_013411, V3C99_013298, V3C99_017320, V3C99_008624

Subsystem: Lysine metabolism